Organism: Acer truncatum
Source: MapMan bin assignment (PLAZA 5.0)

Genes assigned to this bin (6):
Atru.chr5.56, Atru.chr5.30, Atru.chr5.26, Atru.chr5.53, Atru.chr5.25, Atru.chr2.2131

MapMan bin: Cell wall organisation > cutin and suberin > cuticular lipid formation > alkane-forming pathway > CER1-CER3 alkane-forming complex > aldehyde decarbonylase component CER1
Identifier: 21.9.1.7.1.1
Parent bin: Cell wall organisation > cutin and suberin > cuticular lipid formation > alkane-forming pathway > CER1-CER3 alkane-forming complex
